Pathway: Glutathione metabolism - Kushneria konosiri
KEGG pathway kus00480
Organism: Kushneria konosiri (Prokaryotes > Bacteria > other Gammaproteobacteria > Kushneria)
Projected from a reference pathway through KEGG orthologs, so not all of it need apply to this organism.
Class: Metabolism > Metabolism of other amino acids

Glutathione biosynthesis, glutamate => glutathione (module M00118, complete in this genome):
Step 1: L-Glutamate => gamma-L-Glutamyl-L-cysteine. ATP + L-Glutamate + L-Cysteine <=> ADP + Orthophosphate + gamma-L-Glutamyl-L-cysteine (R00894, EC 6.3.2.2). Catalysed by glutamate---cysteine ligase: B9G99_01465.
Step 2: gamma-L-Glutamyl-L-cysteine => Glutathione. ATP + gamma-L-Glutamyl-L-cysteine + Glycine <=> ADP + Orthophosphate + Glutathione (R00497, EC 6.3.2.3). Catalysed by glutathione synthase: B9G99_07055.

Further reactions:
5-Oxoproline => L-Glutamate. ATP + 5-Oxoproline + 2 H2O <=> ADP + Orthophosphate + L-Glutamate (R00251, EC 3.5.2.9). Catalysed by 5-oxoprolinase (ATP-hydrolysing) subunit A: B9G99_06735.
NADPH + Glutathione disulfide => NADP+ + Glutathione. 2 Glutathione + NADP+ <=> Glutathione disulfide + NADPH + H+ (R00115, EC 1.8.1.7). Catalysed by glutathione reductase (NADPH): B9G99_14755.
Glutathione => Cys-Gly + L-Glutamate. Glutathione + H2O <=> Cys-Gly + L-Glutamate (R00494, EC 3.4.19.13). Catalysed by gamma-glutamyltranspeptidase / glutathione hydrolase: B9G99_00380, B9G99_07605.
Cys-Gly => Glycine + L-Cysteine. Cys-Gly + H2O <=> L-Cysteine + Glycine (R00899, EC 3.4.11.1, 3.4.11.2, 3.4.13.-). Catalysed by leucyl aminopeptidase: B9G99_09805; aminopeptidase N: B9G99_13130; dipeptidase D: B9G99_08920.
Glutathione + L-Amino acid => (5-L-Glutamyl)-L-amino acid + Cys-Gly. Glutathione + L-Amino acid <=> Cys-Gly + (5-L-Glutamyl)-L-amino acid (R01262, EC 2.3.2.2). Catalysed by gamma-glutamyltranspeptidase / glutathione hydrolase: B9G99_00380, B9G99_07605.
RX + Glutathione => R-S-Glutathione. RX + Glutathione <=> Halide + R-S-Glutathione (R03522, EC 2.5.1.18). Catalysed by glutathione S-transferase: B9G99_05100, B9G99_09345, B9G99_03010, B9G99_11135, B9G99_04545, B9G99_09015, B9G99_05890, B9G99_06090.
R-S-Glutathione => R-S-Cysteinylglycine + L-Glutamate. R-S-Glutathione + H2O <=> R-S-Cysteinylglycine + L-Glutamate (R03916, EC 2.3.2.2). Catalysed by gamma-glutamyltranspeptidase / glutathione hydrolase: B9G99_00380, B9G99_07605.
R-S-Cysteinylglycine => S-Substituted L-cysteine + Glycine. R-S-Cysteinylglycine + H2O <=> S-Substituted L-cysteine + Glycine (R04951, EC 3.4.11.1, 3.4.11.2, 3.4.13.-). Catalysed by leucyl aminopeptidase: B9G99_09805; aminopeptidase N: B9G99_13130; dipeptidase D: B9G99_08920.
Glutathione <=> Cys-Gly + 5-Oxoproline (R11861, EC 4.3.2.7). Catalysed by glutathione-specific gamma-glutamylcyclotransferase: B9G99_02420, B9G99_01370.
Glutathione => Glutathione disulfide. 2 Glutathione + ROOH <=> Glutathione disulfide + H2O + ROH (R12578, EC 1.11.1.27). Catalysed by glutathione-dependent peroxiredoxin: B9G99_13065.
NADP+ => NADPH. Isocitrate + NADP+ <=> 2-Oxoglutarate + CO2 + NADPH + H+ (R00267, EC 1.1.1.42). Catalysed by isocitrate dehydrogenase: B9G99_04595, B9G99_00940.
NADP+ => NADPH. 6-Phospho-D-gluconate + NADP+ <=> D-Ribulose 5-phosphate + CO2 + NADPH + H+ (R01528, EC 1.1.1.44). Catalysed by 6-phosphogluconate dehydrogenase: B9G99_08655, B9G99_00740.
NADP+ => NADPH. beta-D-Glucose 6-phosphate + NADP+ <=> D-Glucono-1,5-lactone 6-phosphate + NADPH + H+ (R02736, EC 1.1.1.363, 1.1.1.49). Catalysed by glucose-6-phosphate 1-dehydrogenase: B9G99_02360, B9G99_02140.

Modules complete in this genome:
Glutathione biosynthesis, glutamate => glutathione (M00118)
